Ubiquinone biosynthesis in Liberibacter crescens BT-1

Genome GCF_000325745.1 (Alphaproteobacteria); 4 of 9 orthologous groups present.

- UbiA, 4-hydroxybenzoate polyprenyltransferase (COG0382; EC 2.5.1.39): B488_RS03915 (WP_015273238.1, 311 aa)
  an all-trans-polyprenyl diphosphate + 4-hydroxybenzoate = a 4-hydroxy-3-(all-trans-polyprenyl)benzoate + diphosphate
- UbiH, 2-polyprenyl-6-methoxyphenol hydroxylase (COG0654; EC 1.14.13.240): B488_RS02720 (WP_015272979.1, 407 aa), B488_RS04220 (WP_015273300.1, 397 aa)
  a 2-(all-trans-polyprenyl)phenol + NADPH + O2 + H(+) = a 3-(all-trans-polyprenyl)benzene-1,2-diol + NADP(+) + H2O
- AarF, Probable protein kinase of UbiI (COG0661): B488_RS05780 (WP_015273605.1, 524 aa)
- UbiG, 2-polyprenyl-6-hydroxyphenol methylase (COG2227; EC 2.1.1.222): B488_RS01380 (WP_015272696.1, 251 aa)
  a 3-(all-trans-polyprenyl)benzene-1,2-diol + S-adenosyl-L-methionine = a 2-methoxy-6-(all-trans-polyprenyl)phenol + S-adenosyl-L-homocysteine + H(+)
Not found in this genome: UbiC (COG3161), UbiD (COG0043), UbiX (COG0163), COQ7 (COG2941), COQ4 (COG5031)
